MapMan bin: Vesicle trafficking > post-Golgi trafficking > target membrane fusion > membrane fusion complexes > Qc-type SNARE components > Bs14-group component
Species: Chenopodium quinoa
Database: MapMan bin assignment (PLAZA 5.0)
Identifier: 22.3.5.1.4.4
Parent bin: Vesicle trafficking > post-Golgi trafficking > target membrane fusion > membrane fusion complexes > Qc-type SNARE components

Genes assigned to this bin (4):
AUR62002260, AUR62015477, LOC110733149, LOC110734384
